A KEGG organism pathway
Organism: Denitrificimonas caeni (Prokaryotes > Bacteria > other Gammaproteobacteria > Denitrificimonas)
The steps and any description are KEGG's general ones. This genome's genes are matched to them by orthology.

## Reaction sequence 1
(1) 5-Phospho-alpha-D-ribose 1-diphosphate + L-Glutamine => 5-Phosphoribosylamine. 5-Phosphoribosylamine + Diphosphate + L-Glutamate <=> L-Glutamine + 5-Phospho-alpha-D-ribose 1-diphosphate + H2O (R01072, EC 2.4.2.14). Catalysed by amidophosphoribosyltransferase: purF (O6P33_09060).
(2) 5-Phosphoribosylamine => 5'-Phosphoribosylglycinamide. ATP + 5-Phosphoribosylamine + Glycine <=> ADP + Orthophosphate + 5'-Phosphoribosylglycinamide (R04144, EC 6.3.4.13). Catalysed by phosphoribosylamine---glycine ligase: purD (O6P33_12600).
(3) 5'-Phosphoribosylglycinamide => 5'-Phosphoribosyl-N-formylglycinamide. 10-Formyltetrahydrofolate + 5'-Phosphoribosylglycinamide <=> Tetrahydrofolate + 5'-Phosphoribosyl-N-formylglycinamide (R04325, EC 2.1.2.2). Catalysed by phosphoribosylglycinamide formyltransferase 1: purN (O6P33_06875). Alternatively: Formate + ATP + 5'-Phosphoribosylglycinamide <=> ADP + Orthophosphate + 5'-Phosphoribosyl-N-formylglycinamide (R06974, EC 6.3.1.21). Catalysed by phosphoribosylglycinamide formyltransferase 2: purT (O6P33_05010).
(4) 5'-Phosphoribosyl-N-formylglycinamide => 2-(Formamido)-N1-(5'-phosphoribosyl)acetamidine. ATP + 5'-Phosphoribosyl-N-formylglycinamide + L-Glutamine + H2O <=> ADP + Orthophosphate + 2-(Formamido)-N1-(5'-phosphoribosyl)acetamidine + L-Glutamate (R04463, EC 6.3.5.3). Catalysed by phosphoribosylformylglycinamidine synthase: purL (O6P33_04985).
(5) 2-(Formamido)-N1-(5'-phosphoribosyl)acetamidine => Aminoimidazole ribotide. ATP + 2-(Formamido)-N1-(5'-phosphoribosyl)acetamidine <=> ADP + Orthophosphate + Aminoimidazole ribotide (R04208, EC 6.3.3.1). Catalysed by phosphoribosylformylglycinamidine cyclo-ligase: purM (O6P33_06880).
(6) Aminoimidazole ribotide => 5-Carboxyamino-1-(5-phospho-D-ribosyl)imidazole. ATP + Aminoimidazole ribotide + HCO3- <=> ADP + Orthophosphate + 5-Carboxyamino-1-(5-phospho-D-ribosyl)imidazole (R07404, EC 6.3.4.18). Catalysed by 5-(carboxyamino)imidazole ribonucleotide synthase: O6P33_03470.
(7) 5-Carboxyamino-1-(5-phospho-D-ribosyl)imidazole <=> 1-(5-Phospho-D-ribosyl)-5-amino-4-imidazolecarboxylate (R07405, EC 5.4.99.18). Catalysed by 5-(carboxyamino)imidazole ribonucleotide mutase: purE (O6P33_03465).
(8) 1-(5-Phospho-D-ribosyl)-5-amino-4-imidazolecarboxylate <=> 1-(5'-Phosphoribosyl)-5-amino-4-(N-succinocarboxamide)-imidazole. ATP + 1-(5-Phospho-D-ribosyl)-5-amino-4-imidazolecarboxylate + L-Aspartate <=> ADP + Orthophosphate + 1-(5'-Phosphoribosyl)-5-amino-4-(N-succinocarboxamide)-imidazole (R04591, EC 6.3.2.6). Catalysed by phosphoribosylaminoimidazole-succinocarboxamide synthase: O6P33_07055.
(9) 1-(5'-Phosphoribosyl)-5-amino-4-(N-succinocarboxamide)-imidazole <=> 1-(5'-Phosphoribosyl)-5-amino-4-imidazolecarboxamide. 1-(5'-Phosphoribosyl)-5-amino-4-(N-succinocarboxamide)-imidazole <=> Fumarate + 1-(5'-Phosphoribosyl)-5-amino-4-imidazolecarboxamide (R04559, EC 4.3.2.2). Catalysed by adenylosuccinate lyase: purB (O6P33_08400).
(10) 1-(5'-Phosphoribosyl)-5-amino-4-imidazolecarboxamide => 1-(5'-Phosphoribosyl)-5-formamido-4-imidazolecarboxamide. 10-Formyltetrahydrofolate + 1-(5'-Phosphoribosyl)-5-amino-4-imidazolecarboxamide <=> Tetrahydrofolate + 1-(5'-Phosphoribosyl)-5-formamido-4-imidazolecarboxamide (R04560, EC 2.1.2.3). Catalysed by phosphoribosylaminoimidazolecarboxamide formyltransferase / IMP cyclohydrolase: purH (O6P33_12595).
(11) 1-(5'-Phosphoribosyl)-5-formamido-4-imidazolecarboxamide <=> IMP. IMP + H2O <=> 1-(5'-Phosphoribosyl)-5-formamido-4-imidazolecarboxamide (R01127, EC 3.5.4.10). Catalysed by phosphoribosylaminoimidazolecarboxamide formyltransferase / IMP cyclohydrolase: purH.

## Reaction sequence 2
(1) IMP => Xanthosine 5'-phosphate. IMP + NAD+ + H2O <=> Xanthosine 5'-phosphate + NADH + H+ (R01130, EC 1.1.1.205). Catalysed by IMP dehydrogenase: guaB (O6P33_04895).
(2) Xanthosine 5'-phosphate => GMP. ATP + Xanthosine 5'-phosphate + Ammonia <=> AMP + Diphosphate + GMP (R01230, EC 6.3.5.2). Catalysed by GMP synthase (glutamine-hydrolysing): guaA (O6P33_04900). Alternatively: ATP + Xanthosine 5'-phosphate + L-Glutamine + H2O <=> AMP + Diphosphate + GMP + L-Glutamate (R01231, EC 6.3.5.2). Catalysed by GMP synthase (glutamine-hydrolysing): guaA.
(3) GMP <=> GDP. ATP + GMP <=> ADP + GDP (R00332, EC 2.7.4.8). Catalysed by guanylate kinase: gmk (O6P33_01210).
(4) GDP <=> GTP. ATP + GDP <=> ADP + GTP (R00330, EC 2.7.4.6). Catalysed by nucleoside-diphosphate kinase: ndk (O6P33_06445).

## Reaction sequence 3
(1) IMP => N6-(1,2-Dicarboxyethyl)-AMP. GTP + IMP + L-Aspartate <=> GDP + Orthophosphate + N6-(1,2-Dicarboxyethyl)-AMP (R01135, EC 6.3.4.4). Catalysed by adenylosuccinate synthase: O6P33_12785.
(2) N6-(1,2-Dicarboxyethyl)-AMP => AMP. N6-(1,2-Dicarboxyethyl)-AMP <=> Fumarate + AMP (R01083, EC 4.3.2.2). Catalysed by adenylosuccinate lyase: purB.
(3) AMP <=> ADP. ATP + AMP <=> 2 ADP (R00127, EC 2.7.4.3). Catalysed by adenylate kinase: adk (O6P33_03875).
(4) ADP <=> ATP. ATP + NDP <=> ADP + Nucleoside triphosphate (R00331, EC 2.7.4.6). Catalysed by nucleoside-diphosphate kinase: ndk.

## Reaction sequence 4
(1) ADP => dADP. dADP + Thioredoxin disulfide + H2O <=> Thioredoxin + ADP (R02017, EC 1.17.4.1). Catalysed by ribonucleoside-diphosphate reductase alpha chain: nrdA (O6P33_09370); ribonucleoside-diphosphate reductase beta chain: nrdB (O6P33_09375).
(2) dADP <=> dATP. ATP + dADP <=> ADP + dATP (R01137, EC 2.7.4.6). Catalysed by nucleoside-diphosphate kinase: ndk.
(3) New starting compound: GDP => dGDP. dGDP + Thioredoxin disulfide + H2O <=> GDP + Thioredoxin (R02019, EC 1.17.4.1). Catalysed by ribonucleoside-diphosphate reductase alpha chain: nrdA; ribonucleoside-diphosphate reductase beta chain: nrdB.
(4) dGDP <=> dGTP. ATP + dGDP <=> ADP + dGTP (R01857, EC 2.7.4.6). Catalysed by nucleoside-diphosphate kinase: ndk.
(5) New starting compound: CDP => dCDP. dCDP + Thioredoxin disulfide + H2O <=> Thioredoxin + CDP (R02024, EC 1.17.4.1). Catalysed by ribonucleoside-diphosphate reductase alpha chain: nrdA; ribonucleoside-diphosphate reductase beta chain: nrdB.
(6) dCDP => dCTP. ATP + dCDP <=> ADP + dCTP (R02326, EC 2.7.4.6). Catalysed by nucleoside-diphosphate kinase: ndk.
(7) New starting compound: UDP => dUDP. dUDP + Thioredoxin disulfide + H2O <=> Thioredoxin + UDP (R02018, EC 1.17.4.1). Catalysed by ribonucleoside-diphosphate reductase alpha chain: nrdA; ribonucleoside-diphosphate reductase beta chain: nrdB.
(8) dUDP => dUTP. ATP + dUDP <=> ADP + dUTP (R02331, EC 2.7.4.6). Catalysed by nucleoside-diphosphate kinase: ndk.

## Reaction sequence 5 (genes listed for only part of it)
(1) AMP => IMP. Reaction R00181. No gene is listed for this step.
(2) IMP => Inosine. IMP + H2O <=> Inosine + Orthophosphate (R01126, EC 3.1.3.5, 3.1.3.-). Catalysed by 5'-nucleotidase: O6P33_08535; 5'/3'-nucleotidase: surE (O6P33_07130); GMP/IMP 5'-nucleotidase: yrfG (O6P33_02930).
(3) From the substrate of step 1: AMP => Adenosine. AMP + H2O <=> Adenosine + Orthophosphate (R00183, EC 3.1.3.5). Catalysed by 5'-nucleotidase: O6P33_08535; 5'/3'-nucleotidase: surE.
(4) Adenosine => Inosine. Adenosine + H2O <=> Inosine + Ammonia (R01560, EC 3.5.4.4). Catalysed by purine-nucleoside/S-methyl-5'-thioadenosine phosphorylase / adenosine deaminase: pgeF (O6P33_13120).
(5) Inosine <=> Hypoxanthine. Inosine + Orthophosphate <=> Hypoxanthine + alpha-D-Ribose 1-phosphate (R01863, EC 2.4.2.1). Catalysed by purine-nucleoside/S-methyl-5'-thioadenosine phosphorylase / adenosine deaminase: pgeF.
(6) Hypoxanthine => Xanthine. Reaction R01768 or R01769. No gene is listed for this step.
(7) Xanthine => Urate. Reaction R02103 or R02107. No gene is listed for this step.

## Reaction sequence 6 (genes listed for only part of it)
(1) GMP => Guanosine. GMP + H2O <=> Guanosine + Orthophosphate (R01227, EC 3.1.3.5, 3.1.3.-). Catalysed by 5'-nucleotidase: O6P33_08535; 5'/3'-nucleotidase: surE; GMP/IMP 5'-nucleotidase: yrfG.
(2) Guanosine <=> Guanine. Guanosine + Orthophosphate <=> Guanine + alpha-D-Ribose 1-phosphate (R02147, EC 2.4.2.1). Catalysed by purine-nucleoside/S-methyl-5'-thioadenosine phosphorylase / adenosine deaminase: pgeF.
(3) Guanine => Xanthine. Reaction R01676. No gene is listed for this step.
(4) Xanthine => Urate. Reaction R02103 or R02107. No gene is listed for this step.

## Further reactions
  D-Ribose 5-phosphate => 5-Phospho-alpha-D-ribose 1-diphosphate. ATP + D-Ribose 5-phosphate <=> AMP + 5-Phospho-alpha-D-ribose 1-diphosphate (R01049, EC 2.7.6.1). Catalysed by ribose-phosphate pyrophosphokinase: O6P33_05360.
  1-(5'-Phosphoribosyl)-5-amino-4-imidazolecarboxamide <=> 5-Amino-4-imidazolecarboxyamide. 1-(5'-Phosphoribosyl)-5-amino-4-imidazolecarboxamide + Diphosphate <=> 5-Amino-4-imidazolecarboxyamide + 5-Phospho-alpha-D-ribose 1-diphosphate (R04378, EC 2.4.2.7). Catalysed by adenine phosphoribosyltransferase: O6P33_06595.
  Adenine => Hypoxanthine. Adenine + H2O <=> Hypoxanthine + Ammonia (R01244, EC 3.5.4.2). Catalysed by adenine deaminase: O6P33_03110.
  Hypoxanthine => IMP. IMP + Diphosphate <=> Hypoxanthine + 5-Phospho-alpha-D-ribose 1-diphosphate (R01132, EC 2.4.2.8). Catalysed by hypoxanthine phosphoribosyltransferase: O6P33_12870.
  dAMP <=> dADP. ATP + dAMP <=> ADP + dADP (R01547, EC 2.7.4.3). Catalysed by adenylate kinase: adk.
  dAMP <=> Deoxyadenosine. dAMP + H2O <=> Deoxyadenosine + Orthophosphate (R02088, EC 3.1.3.5). Catalysed by 5'-nucleotidase: O6P33_08535; 5'/3'-nucleotidase: surE.
  AMP <=> Adenine. AMP + Diphosphate <=> Adenine + 5-Phospho-alpha-D-ribose 1-diphosphate (R00190, EC 2.4.2.7). Catalysed by adenine phosphoribosyltransferase: O6P33_06595.
  Adenosine <=> Adenine. Adenosine + Orthophosphate <=> Adenine + alpha-D-Ribose 1-phosphate (R01561, EC 2.4.2.1). Catalysed by purine-nucleoside/S-methyl-5'-thioadenosine phosphorylase / adenosine deaminase: pgeF.
  Xanthine => Xanthosine 5'-phosphate. Xanthosine 5'-phosphate + Diphosphate <=> Xanthine + 5-Phospho-alpha-D-ribose 1-diphosphate (R02142, EC 2.4.2.8). Catalysed by hypoxanthine phosphoribosyltransferase: O6P33_12870.
  Xanthosine 5'-phosphate => Xanthosine. Xanthosine 5'-phosphate + H2O <=> Xanthosine + Orthophosphate (R02719, EC 3.1.3.5). Catalysed by 5'-nucleotidase: O6P33_08535; 5'/3'-nucleotidase: surE.
  Carbamoyl phosphate => HCO3- + Ammonia. ATP + Ammonia + HCO3- <=> ADP + Carbamoyl phosphate + H2O (R00150, EC 2.7.2.2). Catalysed by carbamate kinase: arcC (O6P33_11065).
  P1,P4-Bis(5'-adenosyl)tetraphosphate => ADP. P1,P4-Bis(5'-adenosyl)tetraphosphate + H2O <=> 2 ADP (R00125, EC 3.6.1.41). Catalysed by bis(5'-nucleosyl)-tetraphosphatase (symmetrical): O6P33_00350.
  ATP => AMP. ATP + H2O <=> AMP + Diphosphate (R00087, EC 3.6.1.9). Catalysed by nucleoside triphosphate diphosphatase: mazG (O6P33_06935).
  ATP => 3',5'-Cyclic AMP. ATP <=> 3',5'-Cyclic AMP + Diphosphate (R00089, EC 4.6.1.1). Catalysed by adenylate cyclase: O6P33_08630; adenylate cyclase, class 1: O6P33_00150.
  3',5'-Cyclic AMP => AMP. 3',5'-Cyclic AMP + H2O <=> AMP (R00191, EC 3.1.4.53). Catalysed by 3',5'-cyclic-AMP phosphodiesterase: cpdA (O6P33_12730).
  ATP => dATP. ATP + Formate <=> dATP + CO2 + H2O (R11634, EC 1.1.98.6). Catalysed by ribonucleoside-triphosphate reductase (formate): O6P33_10645.
  Guanine => GMP. GMP + Diphosphate <=> Guanine + 5-Phospho-alpha-D-ribose 1-diphosphate (R01229, EC 2.4.2.8). Catalysed by hypoxanthine phosphoribosyltransferase: O6P33_12870.
  dGTP => dGMP. dGTP + H2O <=> dGMP + Diphosphate (R01855, EC 3.6.1.-). Catalysed by XTP/dITP diphosphohydrolase: rdgB (O6P33_03675).
  dGMP <=> Deoxyguanosine. dGMP + H2O <=> Deoxyguanosine + Orthophosphate (R01968, EC 3.1.3.5). Catalysed by 5'-nucleotidase: O6P33_08535; 5'/3'-nucleotidase: surE.
  dGMP <=> dGDP. ATP + dGMP <=> ADP + dGDP (R02090, EC 2.7.4.8). Catalysed by guanylate kinase: gmk.
  N6-Succino-2-amino-2'-deoxyadenylate => dZMP. N6-Succino-2-amino-2'-deoxyadenylate <=> dZMP + Fumarate (R12851, EC 4.3.2.2). Catalysed by adenylosuccinate lyase: purB.
  dZMP => dZDP. dZMP + ATP <=> dZDP + ADP (R12852, EC 2.7.4.8). Catalysed by guanylate kinase: gmk.
  dZDP => dZTP. dZDP + ATP <=> dZTP + ADP (R12853, EC 2.7.4.6). Catalysed by nucleoside-diphosphate kinase: ndk.
  dGTP => Deoxyguanosine. dGTP + H2O <=> Deoxyguanosine + Triphosphate (R01856, EC 3.1.5.1). Catalysed by dGTPase: O6P33_08475.
  GTP => GMP. GTP + H2O <=> GMP + Diphosphate (R00426, EC 3.6.1.9). Catalysed by nucleoside triphosphate diphosphatase: mazG.
  GTP => Guanosine 3'-diphosphate 5'-triphosphate. ATP + GTP <=> AMP + Guanosine 3'-diphosphate 5'-triphosphate (R00429, EC 2.7.6.5). Catalysed by GTP pyrophosphokinase: relA (O6P33_10820); GTP diphosphokinase / guanosine-3',5'-bis(diphosphate) 3'-diphosphatase: spoT (O6P33_01220).
  Guanosine 3'-diphosphate 5'-triphosphate <=> Guanosine 3',5'-bis(diphosphate). Guanosine 3'-diphosphate 5'-triphosphate + H2O <=> Guanosine 3',5'-bis(diphosphate) + Orthophosphate (R03409, EC 3.6.1.11, 3.6.1.40). Catalysed by exopolyphosphatase / guanosine-5'-triphosphate,3'-diphosphate pyrophosphatase: ppx (O6P33_01875).
  Guanosine 3',5'-bis(diphosphate) <=> GDP. Guanosine 3',5'-bis(diphosphate) + H2O <=> GDP + Diphosphate (R00336, EC 3.1.7.2). Catalysed by GTP diphosphokinase / guanosine-3',5'-bis(diphosphate) 3'-diphosphatase: spoT.
  GTP => 3',5'-Cyclic GMP. GTP <=> 3',5'-Cyclic GMP + Diphosphate (R00434, EC 4.6.1.1). Catalysed by adenylate cyclase: O6P33_08630; adenylate cyclase, class 1: O6P33_00150.
  GTP => dGTP. GTP + Formate <=> dGTP + CO2 + H2O (R11633, EC 1.1.98.6). Catalysed by ribonucleoside-triphosphate reductase (formate): O6P33_10645.
  IDP <=> ITP. ATP + IDP <=> ADP + ITP (R00722, EC 2.7.4.6). Catalysed by nucleoside-diphosphate kinase: ndk.
  ITP => IMP. ITP + H2O <=> IMP + Diphosphate (R00720, EC 3.6.1.66). Catalysed by XTP/dITP diphosphohydrolase: rdgB; nucleoside triphosphate diphosphatase: mazG.
  ADP-ribose => D-Ribose 5-phosphate. ADP-ribose + H2O <=> AMP + D-Ribose 5-phosphate (R01054, EC 3.6.1.13, 3.6.1.-). Catalysed by ADP-ribose diphosphatase: O6P33_03945; ADP compounds hydrolase: nudE (O6P33_02935).
  alpha-D-Ribose 1-phosphate <=> D-Ribose 5-phosphate (R01057, EC 5.4.2.2). Catalysed by phosphoglucomutase: O6P33_11990; phosphomannomutase / phosphoglucomutase: O6P33_01100.
  XTP => Xanthosine 5'-phosphate. XTP + H2O <=> Xanthosine 5'-phosphate + Diphosphate (R02720, EC 3.6.1.66). Catalysed by XTP/dITP diphosphohydrolase: rdgB.
  dIDP <=> dITP. ATP + dIDP <=> ADP + dITP (R03530, EC 2.7.4.6). Catalysed by nucleoside-diphosphate kinase: ndk.
  dITP => 2'-Deoxyinosine 5'-phosphate. dITP + H2O <=> 2'-Deoxyinosine 5'-phosphate + Diphosphate (R03531, EC 3.6.1.66). Catalysed by XTP/dITP diphosphohydrolase: rdgB.
  3'-AMP => Adenosine. 3'-AMP + H2O <=> Adenosine + Orthophosphate (R01562, EC 3.1.3.6). Catalysed by 5'/3'-nucleotidase: surE.
  Guanosine 3'-phosphate => Guanosine. Guanosine 3'-phosphate + H2O <=> Guanosine + Orthophosphate (R02148, EC 3.1.3.6). Catalysed by 5'/3'-nucleotidase: surE.
  Sulfate => Adenylyl sulfate. ATP + Sulfate <=> Diphosphate + Adenylyl sulfate (R00529, EC 2.7.7.4). Catalysed by bifunctional enzyme CysN/CysC: cysN (O6P33_12155); sulfate adenylyltransferase subunit 2: cysD (O6P33_12150).
  Adenylyl sulfate => 3'-Phosphoadenylyl sulfate. ATP + Adenylyl sulfate <=> ADP + 3'-Phosphoadenylyl sulfate (R00509, EC 2.7.1.25). Catalysed by bifunctional enzyme CysN/CysC: cysN.

This pathway is Purine metabolism - Denitrificimonas caeni.
KEGG pathway dce00230
Class: Metabolism > Nucleotide metabolism

## Modules complete in this genome
  De novo purine biosynthesis, PRPP + glutamine => IMP (M00048)
  Adenine ribonucleotide biosynthesis, IMP => ADP,ATP (M00049)
  Guanine ribonucleotide biosynthesis, IMP => GDP,GTP (M00050)
  Deoxyribonucleotide biosynthesis, ADP/GDP/CDP/UDP => dATP/dGTP/dCTP/dUTP (M00053)
  PRPP biosynthesis, ribose-5P => PRPP (M00005)
